Osmoregulated periplasmic glucan (OPG) biosynthesis in Candidatus Methylacidithermus pantelleriae

Class: Glycan metabolism. Proteins placed by automatic annotation (unreviewed entries).

Other members. Genes: opgG (MPNT_200031, A0A8J2BKP2)
